Organism: Algoriphagus zhangzhouensis. Proteins placed by automatic annotation (unreviewed entries).

Sub-pathway: glutaryl-CoA from L-lysine
Step 6 of 6: dihydrolipoyllysine-residue succinyltransferase (EC 2.3.1.61). Genes: SAMN04488108_1328 (A0A1M7Z913)
  N(6)-[(R)-dihydrolipoyl]-L-lysyl-[protein] + succinyl-CoA = N(6)-[(R)-S(8)-succinyldihydrolipoyl]-L-lysyl-[protein] + CoA [RHEA:15213]

Pathway: L-lysine degradation via saccharopine pathway (amino-acid degradation) in Algoriphagus zhangzhouensis.
